One subsystem of EMBL GEMs Flavobacterium cauense R2A 7, a genome-scale metabolic model of Flavobacterium cauense R2A 7: 3 reactions and 3 genes.
The model file names no subsystems; reactions are grouped by the subsystem or pathway that their identifiers have in BiGG, VMH, KEGG or MetaCyc, so a group may be only a fragment of its pathway.

- ATP + Deoxycytidine → ADP + DCMP + H+ in the cytosol. Deoxycytidine kinase (EC 2.7.1.145, 2.7.1.213, 2.7.1.74), encoded by WP_023569258.1.
- ATP + Deoxyinosine → ADP + DIMP in the cytosol. Deoxyinosine kinase, encoded by WP_023570651.1.
- ATP + 2-(Formamido)-N1-(5-phospho-D-ribosyl)acetamidine → ADP + 5-amino-1-(5-phospho-D-ribosyl)imidazole + H+ + Phosphate in the cytosol. Phosphoribosylaminoimidazole synthetase (EC 6.3.3.1), encoded by WP_023569910.1.

Genes: WP_023569258.1, WP_023570651.1, WP_023569910.1

Subsystem: Nucleotides and nucleic acids